# Integrated stress response (ISR) signaling pathway - Anguilla rostrata (American eel)
KEGG pathway arot04156
Organism: Anguilla rostrata (American eel) (Eukaryotes > Animals > Fishes > other Teleostei)
The steps and any description are KEGG's general ones. This genome's genes are matched to them by orthology.
Class: Cellular Processes > Cell growth and death

[Genes]
  eif2s1a (135253307): translation initiation factor 2 subunit 1 [K03237]
  135235177: translation initiation factor 2 subunit 2 [K03238]
  eif2s2 (135237564): translation initiation factor 2 subunit 2 [K03238]
  eif2b5 (135256797): translation initiation factor eIF-2B subunit epsilon [K03240]
  eif2b3 (135258291): translation initiation factor eIF-2B subunit gamma [K03241]
  eif2s3 (135254127): translation initiation factor 2 subunit 3 [K03242]
  eif2b4 (135257789): translation initiation factor eIF-2B subunit delta [K03680]
  eif2b2 (135251179): translation initiation factor eIF-2B subunit beta [K03754]
  hspa9 (135251710): molecular chaperone DnaK [K04043]
  hspd1 (135251803): chaperonin GroEL [K04077; EC 5.6.1.7]
  atf4b (135243234): cyclic AMP-dependent transcription factor ATF-4 [K04374]
  atf4a (135248805): cyclic AMP-dependent transcription factor ATF-4 [K04374]
  ddit3 (135238233): DNA damage-inducible transcript 3 [K04452]
  135239265: tumor necrosis factor receptor superfamily member 10A/B [K04722]
  hdr (135264917): tumor necrosis factor receptor superfamily member 10A/B [K04722]
  mtor (135235053): serine/threonine-protein kinase mTOR [K07203; EC 2.7.11.1]
  rptor (135249069): regulatory associated protein of mTOR [K07204]
  135257155: glutathione-specific gamma-glutamylcyclotransferase 1-like [K07232; EC 4.3.2.7]
  mlst8 (135248340): target of rapamycin complex subunit LST8 [K08266]
  ddit4 (135245728): DNA-damage-inducible transcript 4 [K08270]
  zgc:92606 (135240989): GABA(A) receptor-associated protein [K08341]
  gabarapl2 (135242244): GABA(A) receptor-associated protein [K08341]
  135251399: GABA(A) receptor-associated protein [K08341]
  135255148: GABA(A) receptor-associated protein [K08341]
  135263513: GABA(A) receptor-associated protein [K08341]
  lonp1 (135252922): ATP-dependent Lon protease [K08675; EC 3.4.21.53]
  eif2ak3 (135254503): eukaryotic translation initiation factor 2-alpha kinase 3 [K08860; EC 2.7.11.1]
  pmaip1 (135233300): phorbol-12-myristate-13-acetate-induced protein 1 [K10131]
  telo2 (135248092): telomere length regulation protein [K11137]
  akt1s1 (135243074): proline-rich AKT1 substrate 1 [K16184]
  eif2ak1 (135248375): eukaryotic translation initiation factor 2-alpha kinase 1 [K16194; EC 2.7.11.1]
  eif2ak2 (135245349): eukaryotic translation initiation factor 2-alpha kinase 2 [K16195; EC 2.7.11.1]
  eif2ak4 (135250305): eukaryotic translation initiation factor 2-alpha kinase 4 [K16196; EC 2.7.11.1]
  ppp1r15b (135237339): protein phosphatase 1 regulatory subunit 15B [K17558]
  ppp1r15b (135242554): protein phosphatase 1 regulatory subunit 15B [K17558]
  trib3 (135237454): tribbles homolog 3 [K19518]
  grb10b (135260062): growth factor receptor-bound protein 10 [K20064]
  135261459: growth factor receptor-bound protein 10 [K20064]
  si:dkeyp-97e7.9 (135237951): DEP domain-containing mTOR-interacting protein [K20402]
  deptor (135256507): DEP domain-containing mTOR-interacting protein [K20402]
  135261499: DEP domain-containing mTOR-interacting protein [K20402]
  tti1 (135234631): TELO2-interacting protein 1 [K20403]
  chchd2 (135263366): coiled-coil-helix-coiled-coil-helix domain-containing protein 2 [K22758]
  chchd10 (135239406): coiled-coil-helix-coiled-coil-helix domain-containing protein 10 [K22759]
  oma1 (135253788): metalloendopeptidase OMA1, mitochondrial [K23010; EC 3.4.24.-]
